A KEGG organism pathway
Organism: Thermosipho sp. 1070 (Prokaryotes > Bacteria > Thermotogota > Thermosipho)
The steps and any description are KEGG's general ones. This genome's genes are matched to them by orthology.

Reaction sequence 1
1. Glycine + Lipoylprotein <=> [Protein]-S8-aminomethyldihydrolipoyllysine + CO2 (R03425, EC 1.4.4.2). Catalysed by glycine cleavage system P protein (glycine dehydrogenase) subunit 1: Y592_00985; glycine cleavage system P protein (glycine dehydrogenase) subunit 2: Y592_00990.
2. [Protein]-S8-aminomethyldihydrolipoyllysine + Tetrahydrofolate <=> Dihydrolipoylprotein + 5,10-Methylenetetrahydrofolate + Ammonia (R04125, EC 2.1.2.10). Catalysed by glycine cleavage system T protein (aminomethyltransferase): Y592_00980.
3. Dihydrolipoylprotein <=> Lipoylprotein. Dihydrolipoylprotein + NAD+ <=> Lipoylprotein + NADH + H+ (R03815, EC 1.8.1.4). Catalysed by dihydrolipoyl dehydrogenase: Y592_04380.
4. From the substrate of step 2: Glycine + Tetrahydrofolate => Ammonia + 5,10-Methylenetetrahydrofolate. Glycine + Tetrahydrofolate + NAD+ <=> 5,10-Methylenetetrahydrofolate + Ammonia + CO2 + NADH + H+ (R01221, EC 1.4.1.27). Catalysed by glycine cleavage system P protein (glycine dehydrogenase) subunit 1: Y592_00985; glycine cleavage system P protein (glycine dehydrogenase) subunit 2: Y592_00990; dihydrolipoyl dehydrogenase: Y592_04380; glycine cleavage system T protein (aminomethyltransferase): Y592_00980; glycine cleavage system H protein: Y592_00125.

Further reactions
- Octanoyl-[acp] => [Glycine cleavage system H]-N6-octanoyl-L-lysine. Octanoyl-[acp] + Glycine cleavage system H <=> [Glycine cleavage system H]-N6-octanoyl-L-lysine + Acyl-carrier protein (R12428, EC 2.3.1.181). Catalysed by lipoyl(octanoyl) transferase: Y592_02530.
- Enzyme N6-(dihydrolipoyl)lysine <=> Enzyme N6-(lipoyl)lysine. Enzyme N6-(dihydrolipoyl)lysine + NAD+ <=> Enzyme N6-(lipoyl)lysine + NADH + H+ (R07618, EC 1.8.1.4). Catalysed by dihydrolipoyl dehydrogenase: Y592_04380.
- [Glycine cleavage system H]-N6-octanoyl-L-lysine <=> Dihydrolipoylprotein (R12691). Catalysed by lipoyl synthase: Y592_06610; lipoyl synthase: Y592_01300.

This pathway is Lipoic acid metabolism - Thermosipho sp. 1070.
KEGG pathway ther00785
Class: Metabolism > Metabolism of cofactors and vitamins

Modules complete in this genome
- Glycine cleavage system (M00621)
- Pyruvate oxidation, pyruvate => acetyl-CoA (M00307)
